# Mycobacteroides abscessus NOV0213

Carbohydrate-active enzymes of this genome, by CAZy family (locus or protein name [GenBank protein]).
Taxonomy ID: 36809
Lineage: cellular organisms; Bacteria; Bacillati; Actinomycetota; Actinomycetes; Mycobacteriales; Mycobacteriaceae; Mycobacteroides
Glycoside Hydrolases (GH) in 25 proteins; GlycosylTransferases (GT) in 42 proteins; Carbohydrate Esterases (CE) in 16 proteins; Carbohydrate-Binding Modules (CBM) in 5 proteins

GH1 (1): AOY11_14890 [ALM17347.1]
GH3 (1): AOY11_22470 [ALM18626.1]
GH6 (1): AOY11_24105 [ALM18906.1]
GH13 (1): AOY11_06680 [ALM19318.1]
GH15 (2): AOY11_07580 [ALM16128.1]; AOY11_02810 [ALM19222.1]
GH16 (2): AOY11_08105 [ALM16222.1]; AOY11_23915 [ALM18874.1]
GH27 (1): AOY11_21715 [ALM18501.1]
GH57 (1): AOY11_15775 (fragment) [ALM19537.1]
GH63 (1): AOY11_24805 [ALM19018.1]
GH76 (1): AOY11_21480 [ALM18460.1]
GH183 (2): AOY11_16225 [ALM17578.1]; AOY11_01550 [ALM15154.1]
GH184 (1): AOY11_01705 [ALM15177.1]
GHnc (8): AOY11_20595 [ALM18314.1]; AOY11_07350 [ALM16087.1]; AOY11_03655 [ALM15487.1]; AOY11_06150 [ALM15900.1]; AOY11_05145 [ALM15735.1]; AOY11_06905 [ALM16023.1]; AOY11_24125 [ALM18908.1]; AOY11_24220 [ALM18925.1]
GT1 (8): AOY11_20730 [ALM18335.1]; AOY11_23690 [ALM18836.1]; AOY11_23685 [ALM18835.1]; AOY11_23635 (fragment) [ALM18829.1]; AOY11_20755 [ALM19648.1]; AOY11_20715 [ALM18333.1]; AOY11_14235 [ALM17239.1]; AOY11_23630 (fragment) [ALM18828.1]
GT2 (6): AOY11_03935 [ALM15532.1]; AOY11_00790 [ALM15036.1]; AOY11_19245 [ALM18100.1]; AOY11_17400 [ALM19568.1]; AOY11_00950 [ALM15064.1]; AOY11_02445 [ALM15286.1]
GT4 (11): AOY11_19855 (fragment) [ALM18197.1]; AOY11_20490 [ALM18297.1]; AOY11_04390 [ALM15605.1]; AOY11_22600 [ALM18648.1]; AOY11_06070 [ALM19303.1]; AOY11_04385 [ALM15604.1]; AOY11_15780 [ALM17500.1]; AOY11_04365 [ALM15600.1]; AOY11_13370 [ALM17098.1]; AOY11_09785 [ALM16502.1]; AOY11_08790 [ALM16337.1]
GT20 (1): AOY11_20920 [ALM18367.1]
GT28 (1): AOY11_08940 [ALM19371.1]
GT35 (2): AOY11_08175 [ALM16236.1]; AOY11_06685 [ALM15986.1]
GT39 (1): AOY11_04930 [ALM15699.1]
GT51 (1): AOY11_24710 [ALM19002.1]
GT53 (2): AOY11_00860 [ALM15049.1]; AOY11_00865 [ALM15050.1]
GT81 (1): AOY11_06045 [ALM15881.1]
GT85 (1): AOY11_00885 [ALM15053.1]
GT87 (4): AOY11_01240 [ALM15105.1]; AOY11_08835 [ALM16343.1]; AOY11_00405 [ALM14973.1]; AOY11_05840 [ALM15847.1]
GT89 (1): AOY11_00805 [ALM15039.1]
GT119 (2): AOY11_08935 [ALM16359.1]; AOY11_00115 [ALM14926.1]
CE1 (4): AOY11_00820 [ALM15042.1]; AOY11_00815 [ALM15041.1]; AOY11_00810 [ALM15040.1]; AOY11_07250 [ALM16072.1]
CE4 (3): AOY11_05530 [ALM19283.1]; AOY11_13605 [ALM17134.1]; AOY11_02135 [ALM15241.1]
CE5 (6): AOY11_18150 [ALM17910.1]; AOY11_18160 [ALM17912.1]; AOY11_15290 [ALM17416.1]; AOY11_22210 [ALM18579.1]; AOY11_18380 [ALM17954.1]; AOY11_18165 [ALM17913.1]
CE9 (1): AOY11_01635 [ALM15168.1]
CE14 (2): AOY11_05350 [ALM15768.1]; AOY11_05895 [ALM19298.1]
CBM2 (1): AOY11_11645 [ALM16814.1]
CBM48+GH13 (2): AOY11_06675 [ALM15985.1]; AOY11_12350 [ALM16926.1]
CBM50 (1): AOY11_10755 [ALM16666.1]
CBM50+CBM50+CBM50 (1): AOY11_24245 [ALM18927.1]